Organism: Lotus japonicus
Source: MapMan bin assignment (PLAZA 5.0)

Subgroup 1 (1):
Lj1g0019696

Subgroup 2 (2):
Lj1g0028208 Lj2g0016593

Subgroup 3 (3):
Lj6g0028016, Lj4g0014019, Lj1g0022645

Subgroup 4 (1):
Lj4g0009995

Subgroup 5 (1):
Lj2g0019191

Granule-bound (amylose) (2):
Lj3g0003963, Lj5g0001445

Amylose regulatory scaffold protein (1):
Lj6g0007596

MapMan bin: Carbohydrate metabolism > starch metabolism > biosynthesis > starch synthase activities
Identifier: 3.2.2.4
Parent bin: Carbohydrate metabolism > starch metabolism > biosynthesis
Child terms with annotated genes: Carbohydrate metabolism > starch metabolism > biosynthesis > starch synthase activities > starch synthase (SSI) (1); Carbohydrate metabolism > starch metabolism > biosynthesis > starch synthase activities > starch synthase (SSII) (2); Carbohydrate metabolism > starch metabolism > biosynthesis > starch synthase activities > starch synthase (SSIII) (3); Carbohydrate metabolism > starch metabolism > biosynthesis > starch synthase activities > starch synthase (SSIV) (1); Carbohydrate metabolism > starch metabolism > biosynthesis > starch synthase activities > starch synthase (SS5) (1); Carbohydrate metabolism > starch metabolism > biosynthesis > starch synthase activities > granule-bound starch (amylose) synthase (2); Carbohydrate metabolism > starch metabolism > biosynthesis > starch synthase activities > amylose biosynthesis regulatory scaffold protein (1)
